Organism: Ramlibacter henchirensis. Proteins placed by automatic annotation (unreviewed entries).

Sub-pathway: L-tryptophan from chorismate
Step 1 of 5: anthranilate synthase (EC 4.1.3.27). Genes: trpE (EZ313_08275, A0A4Z0C4R0)
  chorismate + L-glutamine = anthranilate + pyruvate + L-glutamate + H(+) [RHEA:21732]
Step 2 of 5: anthranilate phosphoribosyltransferase (EC 2.4.2.18). Genes: trpD (EZ313_08250, A0A4Z0C5P5)
  N-(5-phospho-beta-D-ribosyl)anthranilate + diphosphate = 5-phospho-alpha-D-ribose 1-diphosphate + anthranilate [RHEA:11768]
Step 3 of 5: phosphoribosylanthranilate isomerase (EC 5.3.1.24). Genes: trpF (EZ313_14275, A0A4Z0BWR0)
  N-(5-phospho-beta-D-ribosyl)anthranilate = 1-(2-carboxyphenylamino)-1-deoxy-D-ribulose 5-phosphate [RHEA:21540]
Step 4 of 5: indole-3-glycerol-phosphate synthase (EC 4.1.1.48). Genes: trpC (EZ313_08245, A0A4Z0C841)
  1-(2-carboxyphenylamino)-1-deoxy-D-ribulose 5-phosphate + H(+) = (1S,2R)-1-C-(indol-3-yl)glycerol 3-phosphate + CO2 + H2O [RHEA:23476]
Step 5 of 5: tryptophan synthase (EC 4.2.1.20). Genes: trpA (EZ313_14285, A0A4Z0BUB0), trpB (EZ313_14280, A0A4Z0BVN2)
  (1S,2R)-1-C-(indol-3-yl)glycerol 3-phosphate + L-serine = D-glyceraldehyde 3-phosphate + L-tryptophan + H2O [RHEA:10532]

Pathway: L-tryptophan biosynthesis (amino-acid biosynthesis) in Ramlibacter henchirensis.
